MapMan bin: Protein biosynthesis > translation initiation > Pre-Initiation Complex (PIC) module > eIF2 Met-tRNA binding factor activity > eIF2 Met-tRNA binding factor complex > eIF2-alpha component activity > component eIF2-alpha
Species: Oryza sativa Japonica Group
Database: MapMan bin assignment (MapMan store resource 541)
Identifier: 17.3.1.2.1.1.1
Parent bin: Protein biosynthesis > translation initiation > Pre-Initiation Complex (PIC) module > eIF2 Met-tRNA binding factor activity > eIF2 Met-tRNA binding factor complex > eIF2-alpha component activity

Genes assigned to this bin (2):
- LOC4332538 (eukaryotic translation initiation factor 2 subunit alpha homolog)
- LOC4344379 (eukaryotic translation initiation factor 2 subunit alpha homolog)
